GDP-alpha-D-mannose biosynthesis in Arabis nemorensis

Class: Nucleotide-sugar biosynthesis. Proteins placed by automatic annotation (unreviewed entries).

Sub-pathway: alpha-D-mannose 1-phosphate from D-fructose 6-phosphate
Step 1 of 2: mannose-6-phosphate isomerase (EC 5.3.1.8). Genes: ANE_LOCUS6674 (A0A565B5U7), ANE_LOCUS26443 (A0A565CQS5)
  D-mannose 6-phosphate = D-fructose 6-phosphate [RHEA:12356]
Step 2 of 2: phosphomannomutase (EC 5.4.2.8). Genes: ANE_LOCUS8744 (A0A565B9J3), ANE_LOCUS14267 (A0A565BR30)
  alpha-D-mannose 1-phosphate = D-mannose 6-phosphate [RHEA:11140]

Not placed at a step:
Other members. Genes: ANE_LOCUS13218 (A0A565BPG9), ANE_LOCUS21395 (A0A565CBN7)
